A KEGG organism pathway
Organism: Paracoccus zhejiangensis (Prokaryotes > Bacteria > Alphaproteobacteria > Paracoccus)
Projected from a reference pathway through KEGG orthologs, so not all of it need apply to this organism.

Reactions:
UDP-glucose => UDP-6-sulfoquinovose. UDP-glucose + Sulfite <=> UDP-6-sulfoquinovose + H2O (R05775, EC 3.13.1.1). Catalysed by UDP-sulfoquinovose synthase: CX676_03430.
6-Dehydro-D-glucose => D-Glucose. D-Glucose + NADP+ <=> 6-Dehydro-D-glucose + NADPH + H+ (R12997, EC 1.1.1.432). Catalysed by 6-dehydroglucose reductase: CX676_02720.
Links (R)-2,3-Dihydroxypropane-1-sulfonate and (2R)-3-Sulfolactate. (R)-2,3-Dihydroxypropane-1-sulfonate + 2 NAD+ + H2O <=> (2R)-3-Sulfolactate + 2 NADH + 2 H+ (R09545, EC 1.1.1.308). Catalysed by sulfopropanediol 3-dehydrogenase: hisD (CX676_13155).
(2R)-3-Sulfolactate <=> 3-Sulfopyruvate. (2R)-3-Sulfolactate + NAD+ <=> 3-Sulfopyruvate + NADH + H+ (R07136, EC 1.1.1.37). Catalysed by malate dehydrogenase: mdh (CX676_05545).

The pathway described above: Sulfoquinovose metabolism - Paracoccus zhejiangensis
KEGG pathway pzh00566
